Pathway: Toluene degradation - Mycobacterium tuberculosis H37Rv
KEGG pathway mtu00623
Organism: Mycobacterium tuberculosis H37Rv (Prokaryotes > Bacteria > Actinomycetota > Mycobacterium)
Projected from a reference pathway through KEGG orthologs, so not all of it need apply to this organism.
Class: Metabolism > Xenobiotics biodegradation and metabolism

[Reactions]
* 3-Chloro-2-methyldienelactone => 3-Chloro-2-methylmaleylacetate. 3-Chloro-2-methyldienelactone + H2O <=> 3-Chloro-2-methylmaleylacetate (R09220, EC 3.1.1.45). Catalysed by carboxymethylenebutenolidase: Rv2054, Rv2765.
* 2-Chloro-5-methyl-cis-dienelactone => 2-Chloro-5-methylmaleylacetate. 2-Chloro-5-methyl-cis-dienelactone + H2O <=> 2-Chloro-5-methylmaleylacetate (R09222, EC 3.1.1.45). Catalysed by carboxymethylenebutenolidase: Rv2054, Rv2765.

[Compounds on the reference map, across all species]
Succinyl-CoA; 4-Hydroxybenzoate; Benzoate; 3,4-Dihydroxybenzoate; Benzaldehyde; Benzoyl-CoA; Benzyl alcohol; 3-Hydroxybenzoate; 4-Hydroxybenzaldehyde; Toluene; 3-Cresol; 4-Cresol; o-Cresol; 4-Sulfobenzoate; 2,3-Dihydroxytoluene; 3-Hydroxybenzaldehyde; 3-Hydroxybenzyl alcohol; 3-Methyl-cis,cis-hexadienedioate; 3-Methylmuconolactone; 4-Methylmuconolactone; Toluene-cis-dihydrodiol; Toluene-4-sulfonate; 4-Sulfobenzyl alcohol; 4-Sulfobenzaldehyde; 4-Methylcatechol; Benzylsuccinate; Benzylsuccinyl-CoA; E-Phenylitaconyl-CoA; (2S)-[(R)-Hydroxy(phenyl)methyl]succinyl-CoA; (S)-2-Benzoylsuccinyl-CoA; 2,4-Dimethylphenol; 2,4-Dichlorotoluene; 4,6-Dichloro-3-methyl-cis-1,2-dihydroxycyclohexa-3,5-diene; 4,6-Dichloro-3-methylcatechol; 3,5-Dichloro-2-methylmuconate; 2-Chloro-5-methyl-cis-dienelactone; 2-Chloro-5-methylmaleylacetate; 5-Methylmaleylacetate; 2-Methyl-3-oxoadipate; 3,5-Dichloro-2-methylmuconolactone; 3-Chloro-2-methyldienelactone; 3-Chloro-2-methylmaleylacetate; 4-Methyl-3-oxoadipate-enol-lactone; 4-Methyl-3-oxoadipate; 4-Hydroxy-3-methylbenzaldehyde; 4-Hydroxy-3-methylbenzoate; 4-Hydroxyisophthalate

[Related pathways]
* Benzoate degradation; Xylene degradation

[References]
* Vardar G and Wood TK. Protein engineering of toluene-o-xylene monooxygenase from Pseudomonas stutzeri OX1 for synthesizing 4-methylresorcinol, methylhydroquinone, and pyrogallol. Appl Environ Microbiol 70:3253-62 (2004) doi:10.1128/AEM.70.6.3253-3262.2004
* Leuthner B and Heider J. Anaerobic toluene catabolism of Thauera aromatica: the bbs operon codes for enzymes of beta oxidation of the intermediate benzylsuccinate. J Bacteriol 182:272-7 (2000) doi:10.1128/JB.182.2.272-277.2000
* Leutwein C and Heider J. Succinyl-CoA:(R)-benzylsuccinate CoA-transferase: an enzyme of the anaerobic toluene catabolic pathway in denitrifying bacteria. J Bacteriol 183:4288-95 (2001) doi:10.1128/JB.183.14.4288-4295.2001
* Kuhner S et al. Substrate-dependent regulation of anaerobic degradation pathways for toluene and ethylbenzene in a denitrifying bacterium, strain EbN1. J Bacteriol 187:1493-503 (2005) doi:10.1128/JB.187.4.1493-1503.2005
* Locher HH et al. 4-Toluene sulfonate methyl-monooxygenase from Comamonas testosteroni T-2: purification and some properties of the oxygenase component. J Bacteriol 173:3741-8 (1991) PMID:2050632
* Junker F et al. Degradative pathways for p-toluenecarboxylate and p-toluenesulfonate and their multicomponent oxygenases in Comamonas testosteroni strains PSB-4 and T-2. Microbiology 142 ( Pt 9):2419-27 (1996) PMID:8828208
* Mampel J et al. The oxygenase component of the 2-aminobenzenesulfonate dioxygenase system from Alcaligenes sp. strain O-1. Microbiology 145 ( Pt 11):3255-64 (1999) doi:10.1099/00221287-145-11-3255
* Junker F et al. Characterization of the p-toluenesulfonate operon tsaMBCD and tsaR in Comamonas testosteroni T-2. J Bacteriol 179:919-27 (1997) PMID:9006050
